Organism: Raoultibacter timonensis CE91-St30, genome GCF_022845715.1 (Actinomycetota); 1 of 2 orthologous groups of one pathway present.

- AsnB, Asparagine synthetase B (glutamine-hydrolyzing) (COG0367; EC 6.3.5.4): MWL89_RS05675 (WP_244412065.1, 645 aa), MWL89_RS10420 (WP_244385972.1, 622 aa)
  L-aspartate + L-glutamine + ATP + H2O = L-asparagine + L-glutamate + AMP + diphosphate + H(+)
Not found in this genome: AsnA (COG2502)

Pathway or system: Asparagine biosynthesis.
